Hydrogen sulfide biosynthesis in Burkholderia diffusa

Class: Sulfur metabolism. Proteins placed by automatic annotation (unreviewed entries).

Sub-pathway: sulfite from sulfate
Step 1 of 3: sulfate adenylyltransferase (EC 2.7.7.4). Genes: cysD (BDI24065_03772, A0A6P2M7B8)
  sulfate + ATP + H(+) = adenosine 5'-phosphosulfate + diphosphate [RHEA:18133]
Step 1 of 3: sulfate adenylyltransferase (EC 2.7.7.4); adenylyl-sulfate kinase (EC 2.7.1.25). Genes: cysC (BDI24065_03771, A0A6P2MFC8)
  sulfate + ATP + H(+) = adenosine 5'-phosphosulfate + diphosphate [RHEA:18133]
  adenosine 5'-phosphosulfate + ATP = 3'-phosphoadenylyl sulfate + ADP + H(+) [RHEA:24152]
